# RNA processing > organelle machinery > RNA modification > C-to-U RNA editing > PPR-type RNA editing factor activities > RNA editing factor (OTP72)

Organism: Asparagus officinalis
Source: MapMan bin assignment (PLAZA 5.0)

Genes assigned to this bin (1):
- evm.TU.AsparagusV1_09.1563.V1.1

Identifier: 16.11.3.3.4.26
Parent bin: RNA processing > organelle machinery > RNA modification > C-to-U RNA editing > PPR-type RNA editing factor activities
